PpGpp biosynthesis in Eubacterium ruminantium

Class: Purine metabolism. Proteins placed by automatic annotation (unreviewed entries).

Sub-pathway: ppGpp from GTP
Step 1 of 2: GTP diphosphokinase (EC 2.7.6.5). Genes: SAMN02745110_00350 (A0A1T4KFM2)
  GTP + ATP = guanosine 3'-diphosphate 5'-triphosphate + AMP [RHEA:22088]

Not placed at a step:
Other members. Genes: SAMN02745110_02377 (A0A1T4QEK0)
